Amino sugar and nucleotide sugar metabolism - Rickettsia slovaca D-CWPP
KEGG pathway rsw00520
Organism: Rickettsia slovaca D-CWPP (Prokaryotes > Bacteria > Alphaproteobacteria > Rickettsia)
Genes are placed on KEGG's reference pathway by orthology. The organism may not use every step.
Class: Metabolism > Glycan biosynthesis and metabolism

GDP-Man biosynthesis, Man => GDP-Man (module M01015, partly present)
1) D-Mannose => D-Mannose 6-phosphate. Reaction R01326. No gene is listed for this step.
2) D-Mannose 6-phosphate <=> D-Mannose 1-phosphate (R01818, EC 5.4.2.8). Catalysed by phosphomannomutase: MC3_03700.
3) D-Mannose 1-phosphate <=> GDP-mannose. GTP + D-Mannose 1-phosphate <=> Diphosphate + GDP-mannose (R00885, EC 2.7.7.13). Catalysed by mannose-1-phosphate guanylyltransferase: MC3_05820.

Further reactions
  N-Acetyl-alpha-D-glucosamine 1-phosphate => UDP-N-acetyl-alpha-D-glucosamine. UTP + N-Acetyl-alpha-D-glucosamine 1-phosphate <=> Diphosphate + UDP-N-acetyl-alpha-D-glucosamine (R00416, EC 2.7.7.23). Catalysed by UDP-N-acetylglucosamine pyrophosphorylase: MC3_04365.
  UDP-N-acetyl-alpha-D-glucosamine => UDP-N-acetyl-3-(1-carboxyvinyl)-D-glucosamine. Phosphoenolpyruvate + UDP-N-acetyl-alpha-D-glucosamine <=> UDP-N-acetyl-3-(1-carboxyvinyl)-D-glucosamine + Orthophosphate (R00660, EC 2.5.1.7). Catalysed by UDP-N-acetylglucosamine 1-carboxyvinyltransferase: MC3_04945.
  UDP-N-acetyl-3-(1-carboxyvinyl)-D-glucosamine => UDP-N-acetylmuramate. UDP-N-acetylmuramate + NAD+ <=> UDP-N-acetyl-3-(1-carboxyvinyl)-D-glucosamine + NADH + H+ (R03191, EC 1.3.1.98). Catalysed by UDP-N-acetylmuramate dehydrogenase: murB (MC3_01915).
  UDP-N-acetyl-3-(1-carboxyvinyl)-D-glucosamine => UDP-N-acetylmuramate. UDP-N-acetylmuramate + NADP+ <=> UDP-N-acetyl-3-(1-carboxyvinyl)-D-glucosamine + NADPH + H+ (R03192, EC 1.3.1.98). Catalysed by UDP-N-acetylmuramate dehydrogenase: murB.
  UDP-glucose => UDP-glucuronate. UDP-glucose + H2O + 2 NAD+ <=> UDP-glucuronate + 2 NADH + 2 H+ (R00286, EC 1.1.1.22). Catalysed by UDPglucose 6-dehydrogenase: MC3_06725.
  UDP-glucose <=> UDP-alpha-D-galactose (R00291, EC 5.1.3.2). Catalysed by UDP-glucose 4-epimerase: MC3_02615.
